Organism: Fulvivirga lutea S481, genome GCF_017068455.1 (Bacteroidota); 16 of 23 orthologous groups of one pathway present.

- AroGA, 3-deoxy-D-arabino-heptulosonate 7-phosphate (DAHP) synthase (COG2876; EC 2.5.1.54): JR347_RS01290 (WP_205722261.1, 361 aa), JR347_RS11105 (WP_205720673.1, 336 aa)
- AroB, 3-dehydroquinate synthetase (COG0337; EC 4.2.3.4): JR347_RS01295 (WP_205722262.1, 341 aa)
- AroQ, 3-dehydroquinate dehydratase (COG0757; EC 4.2.1.10): JR347_RS00760 (WP_205722159.1, 142 aa)
- AroE, Shikimate 5-dehydrogenase (COG0169; EC 1.1.1.25): JR347_RS17835 (WP_205721927.1, 242 aa)
- AroK, Shikimate kinase (COG0703; EC 2.7.1.71): JR347_RS18160 (WP_205721989.1, 174 aa)
- AroA, 5-enolpyruvylshikimate-3-phosphate synthase (COG0128; EC 2.5.1.19): JR347_RS01305 (WP_205722264.1, 405 aa)
- AroC, Chorismate synthase (COG0082; EC 4.2.3.5): JR347_RS05275 (WP_205723006.1, 358 aa)
- PheA, Chorismate mutase (COG1605; EC 5.4.99.5): JR347_RS01285 (WP_205722260.1, 357 aa), JR347_RS01290 (WP_205722261.1, 361 aa)
- PheA2, Prephenate dehydratase (COG0077; EC 4.2.1.51): JR347_RS01285 (WP_205722260.1, 357 aa)
- TrpE, Anthranilate/para-aminobenzoate synthases component I (COG0147): JR347_RS11070 (WP_205720667.1, 465 aa), JR347_RS14180 (WP_205721248.1, 422 aa)
- PabA, Anthranilate/para-aminobenzoate synthase component II (glutamine amidotransferase) (COG0512): JR347_RS05725 (WP_205723093.1, 190 aa), JR347_RS11075 (WP_205720668.1, 207 aa)
- TrpD, Anthranilate phosphoribosyltransferase glycosyltransferase domain (COG0547; EC 2.4.2.18): JR347_RS11080 (WP_205720669.1, 336 aa)
- TrpF, Phosphoribosylanthranilate isomerase (COG0135; EC 5.3.1.24): JR347_RS11090 (WP_235689639.1, 204 aa), JR347_RS12320 (WP_205720908.1, 193 aa)
- TrpC, Indole-3-glycerol phosphate synthase (COG0134; EC 4.1.1.48): JR347_RS11085 (WP_205720670.1, 269 aa)
- TrpA, Tryptophan synthase alpha chain (COG0159; EC 4.2.1.20): JR347_RS11100 (WP_205720672.1, 265 aa)
- TrpB, Tryptophan synthase beta chain (COG0133; EC 4.2.1.20): JR347_RS11095 (WP_205720671.1, 396 aa)
Not found in this genome: AroG1 (COG0722), AroG2 (COG3200), AroD (COG0710), AroK2 (COG1685), AroH (COG4401), TyrA (COG0287), TrpB2 (COG1350)

Pathway or system: Aromatic amino acid biosynthesis.
